Organism: Cucumis sativus L.
Source: MapMan bin assignment (PLAZA 5.0)

Genes assigned to this bin (4):
CsaV3_2G003190, CsaV3_2G031310, CsaV3_3G046360, CsaV3_2G003100

MapMan bin: Solute transport > carrier-mediated transport > DMT superfamily > NST-TPT group > nucleotide sugar transporter (UTR7)
Identifier: 24.2.1.1.8
Parent bin: Solute transport > carrier-mediated transport > DMT superfamily > NST-TPT group
